Polypeptide chain elongation in Xenorhabdus eapokensis

Class: Protein biosynthesis. Proteins placed by automatic annotation (unreviewed entries).

Other members. Genes: efp (Xedl_02777, A0A1Q5TN41)
